L-arginine biosynthesis in Paeniglutamicibacter cryotolerans

Class: Amino-acid biosynthesis. Proteins placed by automatic annotation (unreviewed entries).

Sub-pathway: N(2)-acetyl-L-ornithine from L-glutamate
Step 1 of 4: amino-acid N-acetyltransferase (EC 2.3.1.1); glutamate N-acetyltransferase (EC 2.3.1.35). Genes: argJ (E9229_002440, A0A839QJ84)
  L-glutamate + acetyl-CoA = N-acetyl-L-glutamate + CoA + H(+) [RHEA:24292]
  N(2)-acetyl-L-ornithine + L-glutamate = N-acetyl-L-glutamate + L-ornithine [RHEA:15349]
Step 2 of 4: acetylglutamate kinase (EC 2.7.2.8). Genes: argB (E9229_002441, A0A839QK92)
  N-acetyl-L-glutamate + ATP = N-acetyl-L-glutamyl 5-phosphate + ADP [RHEA:14629]
Step 3 of 4: N-acetyl-gamma-glutamyl-phosphate reductase (EC 1.2.1.38). Genes: argC (E9229_002439, A0A839QIL1)
  N-acetyl-L-glutamate 5-semialdehyde + phosphate + NADP(+) = N-acetyl-L-glutamyl 5-phosphate + NADPH + H(+) [RHEA:21588]
Step 4 of 4: acetylornithine transaminase (EC 2.6.1.11). Genes: argD (E9229_002442, A0A839QW65)
  N(2)-acetyl-L-ornithine + 2-oxoglutarate = N-acetyl-L-glutamate 5-semialdehyde + L-glutamate [RHEA:18049]

Sub-pathway: carbamoyl phosphate from bicarbonate
Step 1 of 1: carbamoyl-phosphate synthase (glutamine-hydrolyzing) (EC 6.3.5.5). Genes: carA (E9229_003399, A0A839QV16)
  hydrogencarbonate + L-glutamine + 2 ATP + H2O = carbamoyl phosphate + L-glutamate + 2 ADP + phosphate + 2 H(+) [RHEA:18633]
  L-glutamine + H2O = L-glutamate + NH4(+) [RHEA:15889]
Step 1 of 1: carbamoyl-phosphate synthase (glutamine-hydrolyzing) (EC 6.3.5.5); carbamoyl-phosphate synthase (ammonia) (EC 6.3.4.16). Genes: carB (E9229_003400, A0A839QNH6)
  hydrogencarbonate + L-glutamine + 2 ATP + H2O = carbamoyl phosphate + L-glutamate + 2 ADP + phosphate + 2 H(+) [RHEA:18633]
  hydrogencarbonate + NH4(+) + 2 ATP = carbamoyl phosphate + 2 ADP + phosphate + 2 H(+) [RHEA:18029]

Sub-pathway: L-arginine from L-ornithine and carbamoyl phosphate
Step 2 of 3: argininosuccinate synthase (EC 6.3.4.5). Genes: argG (E9229_002449, A0A839QIM2), argG (E9229_002954, A0A839QLH5)
  L-citrulline + L-aspartate + ATP = 2-(N(omega)-L-arginino)succinate + AMP + diphosphate + H(+) [RHEA:10932]
Step 3 of 3: argininosuccinate lyase (EC 4.3.2.1). Genes: argH (E9229_002450, A0A839QJ94)
  2-(N(omega)-L-arginino)succinate = fumarate + L-arginine [RHEA:24020]

Not placed at a step:
Other members. Genes: argR (E9229_002444, A0A839QKW2)
